Cargo recognition for clathrin-mediated endocytosis

Organism: Schizosaccharomyces pombe
Source: Reactome R-SPO-8856825

Inferred computationally, by protein orthology, from the curated human pathway; names of forms and residue numbers follow that pathway's proteins.

PMID: 20485680, 23482940, 19696796, 14985334, 24186068, 20448150, 16382132, 16870701, 12952941

Parent pathway: Clathrin-mediated endocytosis

Steps (the source gives no order; links and order are inferred where one step's product is used by another):

Reaction 1: AP2 binds chlorpromazine
Equation: chlorpromazine + AP-2 Complex => AP2:chlorpromazine
Compartment: cytosol
Where:
  chlorpromazine = chlorpromazine [Guide to Pharmacology:83]
  AP-2 Complex = complex of apl3(1-939), apm4(1-435), Homologues of AP2B1, aps2
  Homologues of AP2B1 = any of apl1, apl2(1-937)
  AP2:chlorpromazine = complex of chlorpromazine, AP-2 Complex
PMID: 12429842, 17522231
Next: step 2

Reaction 2: AP-2 directly binds some endocytic cargo
Equation: AP-2 YXXPhi cargo [plasma membrane] + AP-2 Complex [cytosol] => AP-2:cargo [plasma membrane]
Negative regulators: AP2:chlorpromazine [cytosol]
Where:
  AP-2 YXXPhi cargo = any of IGF2R (SPBC530.09c), SLC18A3 (SPCC18.02), M6PR (SPBC530.09c), Homologues of PolyUb-CFTR
  Homologues of PolyUb-CFTR = any of PolyUb-CFTR (abc1), PolyUb-CFTR (abc4)
  PolyUb-CFTR (abc1): with ubiquitinylated lysine
  PolyUb-CFTR (abc4): with ubiquitinylated lysine
  AP-2:cargo = complex of AP-2 YXXPhi cargo, AP-2 Complex
PMID: 2890644, 15473838, 19140243, 1535555, 9812899, 16516836, 21995445, 11071885, 26403691, 18032517, 2257624, 24186068, 17713526, 16723738, 17360967, 16903783, 3417785, 12086608, 20351096, 1317852, 7569928, 17267500

Reaction 3: STON2 is neddylated
Equation: apm4(1-905) + ubl1(1-81) => apm4(1-905) {neddylated lysine}
Compartment: cytosol
PMID: 21102408

Reaction 4: UBQLNs bind UIM-containing adaptor proteins
Equation: EPS15,EPN1,EPN2 + UBQLN2,1 => UNQLNs:UIM proteins
Compartment: cytosol
Where:
  EPS15,EPN1,EPN2 = any of Homologues of EPN1, Homologues of EPN2
  Homologues of EPN1 = any of ent1(1-576), EPN1 (SPCC794.11c)
  Homologues of EPN2 = any of ent1(1-641), EPN2 (SPCC794.11c)
  UBQLN2,1 = any of Homologues of UBQLN2, Homologues of UBQLN1
  Homologues of UBQLN2 = any of UBQLN2 (SPBC1E8.02), dph1(2-624)
  Homologues of UBQLN1 = any of UBQLN1 (SPBC1E8.02), dph1(2-589)
  UNQLNs:UIM proteins = complex of EPS15,EPN1,EPN2, UBQLN2,1
PMID: 11076969, 14662753, 18199683, 10983987, 16159959

Members (14): SPBC1E8.02, SPBC530.09c, SPCC18.02, SPCC794.11c, abc1, abc4, apl1, apl2, apl3, apm4, aps2, dph1, ent1, ubl1